Chlorocyclohexane and chlorobenzene degradation - Mycobacteroides stephanolepidis
KEGG pathway mste00361
Organism: Mycobacteroides stephanolepidis (Prokaryotes > Bacteria > Actinomycetota > Mycobacteroides)
Derived from the reference map by orthology, which does not show that the pathway is active here.
Class: Metabolism > Xenobiotics biodegradation and metabolism

## Reactions
1,3,4,6-Tetrachloro-1,4-cyclohexadiene => 2,4,5-Trichloro-2,5-cyclohexadiene-1-ol. 1,3,4,6-Tetrachloro-1,4-cyclohexadiene + H2O <=> 2,4,5-Trichloro-2,5-cyclohexadiene-1-ol + Hydrochloric acid (R05369, EC 3.8.1.5). Catalysed by haloalkane dehalogenase: dhaA (MSTE_02831).
2,4,5-Trichloro-2,5-cyclohexadiene-1-ol => 2,5-Dichloro-2,5-cyclohexadiene-1,4-diol. 2,4,5-Trichloro-2,5-cyclohexadiene-1-ol + H2O <=> 2,5-Dichloro-2,5-cyclohexadiene-1,4-diol + Hydrochloric acid (R05370, EC 3.8.1.5). Catalysed by haloalkane dehalogenase: dhaA.
2,5-Dichloro-carboxymethylenebut-2-en-4-olide => 2,5-Dichloro-4-oxohex-2-enedioate. 2,5-Dichloro-carboxymethylenebut-2-en-4-olide + H2O <=> 2,5-Dichloro-4-oxohex-2-enedioate (R06835, EC 3.1.1.45). Catalysed by carboxymethylenebutenolidase: MSTE_03767.
Chloroacetic acid => Glycolate. Chloroacetic acid + H2O <=> Glycolate + Hydrochloric acid (R05287, EC 3.8.1.2). Catalysed by 2-haloacid dehalogenase: MSTE_02818.
cis-2-Chloro-4-carboxymethylenebut-2-en-1,4-olide => 2-Chloromaleylacetate. cis-2-Chloro-4-carboxymethylenebut-2-en-1,4-olide + H2O <=> 2-Chloromaleylacetate (R05511, EC 3.1.1.45). Catalysed by carboxymethylenebutenolidase: MSTE_03767.
trans-4-Carboxymethylenebut-2-en-4-olide => 2-Maleylacetate. trans-4-Carboxymethylenebut-2-en-4-olide + H2O <=> 2-Maleylacetate (R06838, EC 3.1.1.45). Catalysed by carboxymethylenebutenolidase: MSTE_03767.
cis-4-Carboxymethylenebut-2-en-4-olide => 2-Maleylacetate. cis-4-Carboxymethylenebut-2-en-4-olide + H2O <=> 2-Maleylacetate (R03893, EC 3.1.1.45). Catalysed by carboxymethylenebutenolidase: MSTE_03767.
Protoanemonin => cis-Acetylacrylate. Protoanemonin + H2O <=> cis-Acetylacrylate (R05510, EC 3.1.1.45). Catalysed by carboxymethylenebutenolidase: MSTE_03767.
beta-1,2,3,4,5,6-Hexachlorocyclohexane => beta-2,3,4,5,6-Pentachlorocyclohexanol. beta-1,2,3,4,5,6-Hexachlorocyclohexane + H2O <=> beta-2,3,4,5,6-Pentachlorocyclohexanol + Hydrochloric acid (R07669, EC 3.8.1.5). Catalysed by haloalkane dehalogenase: dhaA.
beta-2,3,4,5,6-Pentachlorocyclohexanol => beta-2,3,5,6-Tetrachloro-1,4-cyclohexanediol. beta-2,3,4,5,6-Pentachlorocyclohexanol + H2O <=> beta-2,3,5,6-Tetrachloro-1,4-cyclohexanediol + Hydrochloric acid (R07670, EC 3.8.1.5). Catalysed by haloalkane dehalogenase: dhaA.
2,3,5-Trichlorodienelactone => 2,3,5-Trichloromaleylacetate. 2,3,5-Trichlorodienelactone + H2O <=> 2,3,5-Trichloromaleylacetate (R09136, EC 3.1.1.45). Catalysed by carboxymethylenebutenolidase: MSTE_03767.
